Organism: Rhodovulum bhavnagarense. Proteins placed by automatic annotation (unreviewed entries).

Sub-pathway: L-ectoine from L-aspartate 4-semialdehyde
Step 1 of 3: diaminobutyrate--2-oxoglutarate transaminase (EC 2.6.1.76). Genes: EV663_101405 (A0A4R2RK24)
  L-2,4-diaminobutanoate + 2-oxoglutarate = L-aspartate 4-semialdehyde + L-glutamate [RHEA:11160]
Step 2 of 3: diaminobutyrate acetyltransferase (EC 2.3.1.178). Genes: ectA (EV663_101406, A0A4R2RKR2)
  L-2,4-diaminobutanoate + acetyl-CoA = (2S)-4-acetamido-2-aminobutanoate + CoA + H(+) [RHEA:16901]
Step 3 of 3: ectoine synthase (EC 4.2.1.108). Genes: ectC (EV663_101404, A0A4R2RLM1)
  (2S)-4-acetamido-2-aminobutanoate = L-ectoine + H2O [RHEA:17281]

Pathway: ectoine biosynthesis (amine and polyamine biosynthesis) in Rhodovulum bhavnagarense.
